One subsystem of Psychrobacter_glaciei_S2_bc02_testmultiplegenomes (TheMEMOLab/SalmonMicrobialGenomeAtlas_SMGA), a genome-scale metabolic model of Psychrobacter glaciei: 15 reactions and 16 genes.
The model file names no subsystems; reactions are grouped by the subsystem or pathway that their identifiers have in BiGG, VMH, KEGG or MetaCyc, so a group may be only a fragment of its pathway.

1. S Adenosyl L homocysteine hydrolase, EC 3.3.1.1
   H2O + S-Adenosyl-L-homocysteine <=> Adenosine + L-Homocysteine  (cytosol)
   Genes: Psychrobacter_glaciei_S2_bc02__testmultiplegenomes.RAST.CDS.650

2. 5 Methyltetrahydrofolate L homocysteine S methyltransferase, EC 2.1.1.13
   L-Homocysteine + 5-Methyltetrahydrofolate <=> L-Methionine + 5,6,7,8-Tetrahydrofolate  (cytosol)
   Genes: Psychrobacter_glaciei_S2_bc02__testmultiplegenomes.RAST.CDS.2626 or Psychrobacter_glaciei_S2_bc02__testmultiplegenomes.RAST.CDS.2627

3. ATP L methionine S adenosyltransferase, EC 2.5.1.6
   ATP + H2O + L-Methionine => H+ + Phosphate + Diphosphate + S-Adenosyl-L-methionine  (cytosol)
   Genes: Psychrobacter_glaciei_S2_bc02__testmultiplegenomes.RAST.CDS.945

4. 5 Methyltetrahydropteroyltri L glutamate L homocysteine S methyltransferase, EC 2.1.1.14
   L-Homocysteine + 5mthglu <=> L-Methionine + thglu  (cytosol)
   Genes: Psychrobacter_glaciei_S2_bc02__testmultiplegenomes.RAST.CDS.729

5. L methionine oxidized thioredoxin S oxidoreductase, EC 1.8.4.13, 1.8.4.14
   H2O + L-Methionine + Oxidized thioredoxin <=> Reduced thioredoxin + L-Methionine Sulfoxide  (cytosol)
   Genes: Psychrobacter_glaciei_S2_bc02__testmultiplegenomes.RAST.CDS.623 or Psychrobacter_glaciei_S2_bc02__testmultiplegenomes.RAST.CDS.1656

6. O acetyl L homoserine acetate lyase L homocysteine forming
   O Acetyl L homoserine + Thiosulfate + Reduced thioredoxin => H+ + L-Homocysteine + Acetate + Sulfite + Oxidized thioredoxin  (cytosol)
   Genes: Psychrobacter_glaciei_S2_bc02__testmultiplegenomes.RAST.CDS.1609 or Psychrobacter_glaciei_S2_bc02__testmultiplegenomes.RAST.CDS.3131

7. O3 Acetyl L serine acetate lyase adding hydrogen sulfide, EC 2.5.1.47, 2.5.1.48
   O-Acetyl-L-serine + Thiosulfate <=> H+ + Acetate + S-Sulfo-L-cysteine  (cytosol)
   Genes: Psychrobacter_glaciei_S2_bc02__testmultiplegenomes.RAST.CDS.2539

8. acetyl CoA L serine O acetyltransferase, EC 2.3.1.30
   Acetyl-CoA + L-Serine => Coenzyme A + O-Acetyl-L-serine  (cytosol)
   Genes: Psychrobacter_glaciei_S2_bc02__testmultiplegenomes.RAST.CDS.176

9. O3 acetyl L serine hydrogen sulfide 2 amino 2 carboxyethyltransferase, EC 2.5.1.47, 2.5.1.65
   O-Acetyl-L-serine + Hydrogen sulfide => Acetate + L-Cysteine  (cytosol)
   Genes: Psychrobacter_glaciei_S2_bc02__testmultiplegenomes.RAST.CDS.2539

10. L Cysteine 2 oxoglutarate aminotransferase, EC 2.6.1.1, 2.6.1.3
   2-Oxoglutarate + L-Cysteine <=> L-Glutamate + Mercaptopyruvate  (cytosol)
   Genes: Psychrobacter_glaciei_S2_bc02__testmultiplegenomes.RAST.CDS.1052 or Psychrobacter_glaciei_S2_bc02__testmultiplegenomes.RAST.CDS.695

11. O Succinyl L homoserine succinate lyase adding cysteine, EC 2.5.1.48, 4.2.99.9
   L-Cysteine + O-Succinyl-L-homoserine <=> H+ + Succinate + L-Cystathionine  (cytosol)
   Genes: Psychrobacter_glaciei_S2_bc02__testmultiplegenomes.RAST.CDS.3131 or Psychrobacter_glaciei_S2_bc02__testmultiplegenomes.RAST.CDS.1609

12. S methyl 5 thioadenosine phosphate S methyl 5 thio alpha D ribosyl transferase, EC 2.4.2.28
   Phosphate + 5-Methylthioadenosine <=> Adenine + 5-Methylthio-5-deoxy-D-ribose 1-phosphate  (cytosol)
   Genes: Psychrobacter_glaciei_S2_bc02__testmultiplegenomes.RAST.CDS.3062

13. Acetyl CoA L homoserine O acetyltransferase, EC 2.3.1.31
   Acetyl-CoA + L-Homoserine => Coenzyme A + O Acetyl L homoserine  (cytosol)
   Genes: Psychrobacter_glaciei_S2_bc02__testmultiplegenomes.RAST.CDS.2576 or Psychrobacter_glaciei_S2_bc02__testmultiplegenomes.RAST.CDS.2577

14. O acetyl L homoserine hydrogen sulfide S 3 amino 3 carboxypropyltransferase, EC 2.5.1.49, 4.2.99.10
   Hydrogen sulfide + O Acetyl L homoserine => L-Homocysteine + Acetate  (cytosol)
   Genes: Psychrobacter_glaciei_S2_bc02__testmultiplegenomes.RAST.CDS.3131 or Psychrobacter_glaciei_S2_bc02__testmultiplegenomes.RAST.CDS.1609

15. O4 succinyl L homoserine hydrogen sulfide S 3 amino 3 carboxypropyltransferase, EC 2.5.1.-, 2.5.1.48
   Hydrogen sulfide + O-Succinyl-L-homoserine => L-Homocysteine + Succinate  (cytosol)
   Genes: Psychrobacter_glaciei_S2_bc02__testmultiplegenomes.RAST.CDS.1609 or Psychrobacter_glaciei_S2_bc02__testmultiplegenomes.RAST.CDS.3131

Genes: Psychrobacter_glaciei_S2_bc02__testmultiplegenomes.RAST.CDS.945, Psychrobacter_glaciei_S2_bc02__testmultiplegenomes.RAST.CDS.650, Psychrobacter_glaciei_S2_bc02__testmultiplegenomes.RAST.CDS.176, Psychrobacter_glaciei_S2_bc02__testmultiplegenomes.RAST.CDS.1052, Psychrobacter_glaciei_S2_bc02__testmultiplegenomes.RAST.CDS.695, Psychrobacter_glaciei_S2_bc02__testmultiplegenomes.RAST.CDS.2539, Psychrobacter_glaciei_S2_bc02__testmultiplegenomes.RAST.CDS.2626, Psychrobacter_glaciei_S2_bc02__testmultiplegenomes.RAST.CDS.2627, Psychrobacter_glaciei_S2_bc02__testmultiplegenomes.RAST.CDS.3131, Psychrobacter_glaciei_S2_bc02__testmultiplegenomes.RAST.CDS.1609, Psychrobacter_glaciei_S2_bc02__testmultiplegenomes.RAST.CDS.3062, Psychrobacter_glaciei_S2_bc02__testmultiplegenomes.RAST.CDS.2576, Psychrobacter_glaciei_S2_bc02__testmultiplegenomes.RAST.CDS.2577, Psychrobacter_glaciei_S2_bc02__testmultiplegenomes.RAST.CDS.729, Psychrobacter_glaciei_S2_bc02__testmultiplegenomes.RAST.CDS.623, Psychrobacter_glaciei_S2_bc02__testmultiplegenomes.RAST.CDS.1656

Subsystem: Cysteine and methionine metabolism